Lipoprotein biosynthesis (N-acyl transfer) in Shewanella canadensis

Class: Protein modification. Proteins placed by automatic annotation (unreviewed entries).

Member: apolipoprotein N-acyltransferase (EC 2.3.1.269). Genes: lnt (EKG38_20375, A0A3S0KY99)
  N-terminal S-1,2-diacyl-sn-glyceryl-L-cysteinyl-[lipoprotein] + a glycerophospholipid = N-acyl-S-1,2-diacyl-sn-glyceryl-L-cysteinyl-[lipoprotein] + a 2-acyl-sn-glycero-3-phospholipid + H(+) [RHEA:48228]
